Protein lipoylation via endogenous pathway in Salinispira pacifica

Class: Protein modification. Proteins placed by automatic annotation (unreviewed entries).

Sub-pathway: protein N(6)-(lipoyl)lysine from octanoyl-[acyl-carrier-protein]
Step 1 of 2: lipoyl(octanoyl) transferase (EC 2.3.1.181). Genes: lipB (L21SP2_3304, V5WN68)
  octanoyl-[ACP] + L-lysyl-[protein] = N(6)-octanoyl-L-lysyl-[protein] + holo-[ACP] + H(+) [RHEA:17665]
Step 2 of 2: lipoyl synthase (EC 2.8.1.8). Genes: lipA (L21SP2_2614, V5WL89)
  [[Fe-S] cluster scaffold protein carrying a second [4Fe-4S](2+) cluster] + N(6)-octanoyl-L-lysyl-[protein] + 2 oxidized [2Fe-2S]-[ferredoxin] + 2 S-adenosyl-L-methionine + 4 H(+) = [[Fe-S] cluster scaffold protein] + N(6)-[(R)-dihydrolipoyl]-L-lysyl-[protein] + 4 Fe(3+) + 2 hydrogen sulfide + 2 5'-deoxyadenosine + 2 L-methionine + 2 reduced [2Fe-2S]-[ferredoxin] [RHEA:16585]
